Organism: Azospirillum palustre. Proteins placed by automatic annotation (unreviewed entries).

Member: fructose-bisphosphate aldolase (EC 4.1.2.13). Genes: CRT60_13505 (A0A2B8BI64)
  beta-D-fructose 1,6-bisphosphate = D-glyceraldehyde 3-phosphate + dihydroxyacetone phosphate [RHEA:14729]

Pathway: Calvin cycle (carbohydrate biosynthesis) in Azospirillum palustre.
